Methylamine degradation in Marihabitans asiaticum

Class: One-carbon metabolism. Proteins placed by automatic annotation (unreviewed entries).

Other members. Genes: FB557_0205 (A0A560WG52)
